RNA biosynthesis > transcriptional regulation > Homeobox  transcription factor superfamily > transcription factor (HD-ZIP III)
Chenopodium quinoa, MapMan bin assignment (MapMan store resource 546)

Identifier: 15.5.3.2
Parent bin: RNA biosynthesis > transcriptional regulation > Homeobox  transcription factor superfamily

Genes assigned to this bin (7):
- aur62024965-ra
- aur62042187-ra
- aur62031889-ra
- aur62022184-ra
- aur62042444-ra
- aur62009262-ra
- aur62044008-ra
